Virion - Adenovirus - Xiphophorus maculatus (southern platyfish)
KEGG pathway xma03267
Organism: Xiphophorus maculatus (southern platyfish) (Eukaryotes > Animals > Fishes > other Teleostei)
Projected from a reference pathway through KEGG orthologs, so not all of it need apply to this organism.
Class: Genetic Information Processing > Information processing in viruses

## Genes
  102227137: membrane cofactor protein-like isoform X1 [K04007]
  102229824: membrane cofactor protein-like [K04007]
  cxadr (102216607): coxsackievirus and adenovirus receptor [K06788]
  vsig8b (102232917): coxsackievirus and adenovirus receptor [K06788]
